Pathway: Other glycan degradation - Oncorhynchus kisutch (coho salmon)
KEGG pathway oki00511
Organism: Oncorhynchus kisutch (coho salmon) (Eukaryotes > Animals > Fishes > other Teleostei)
Projected from a reference pathway through KEGG orthologs, so not all of it need apply to this organism.
Class: Metabolism > Glycan biosynthesis and metabolism

[Genes]
* 109903723: sialidase-1 [K01186; EC 3.2.1.18]
* 109907619: sialidase-1 [K01186; EC 3.2.1.18]
* man2c1 (109898163): alpha-mannosidase 2C1 isoform X1 [K01191; EC 3.2.1.24]
* manba (109880968): beta-mannosidase [K01192; EC 3.2.1.25]
* gba1 (109882338): lysosomal acid glucosylceramidase isoform X1 [K01201; EC 3.2.1.45]
* 109885325: tissue alpha-L-fucosidase [K01206; EC 3.2.1.51]
* aga (109864842): N4-(beta-N-acetylglucosaminyl)-L-asparaginase [K01444; EC 3.5.1.26]
* zgc:153169 (109899087): N4-(beta-N-acetylglucosaminyl)-L-asparaginase [K01444; EC 3.5.1.26]
* glb1 (109900430): beta-galactosidase [K12309; EC 3.2.1.23]
* man2b2 (109897135): epididymis-specific alpha-mannosidase [K12312; EC 3.2.1.24]
* 109873013: sialidase-2/3/4 [K12357; EC 3.2.1.18]
* 109874297: sialidase-2/3/4 [K12357; EC 3.2.1.18]
* neu4 (109904931): sialidase-2/3/4 [K12357; EC 3.2.1.18]
* hexa (109867369): hexosaminidase [K12373; EC 3.2.1.52]
* 109868685: hexosaminidase [K12373; EC 3.2.1.52]
* hexb (109873817): beta-hexosaminidase subunit beta isoform X2 [K12373; EC 3.2.1.52]
* hexd (109870232): hexosaminidase D isoform X1 [K14459; EC 3.2.1.52]
* zgc:113333 (109877042): hexosaminidase [K14459; EC 3.2.1.52]
* gba2 (109906419): non-lysosomal glucosylceramidase [K17108; EC 3.2.1.45]
